Clusters of the STRING functional association network
Organism: Capsicum annuum
Each line gives the genes, then the name.

T459_32402, T459_31932, T459_29189, T459_29237, T459_29407, T459_27317, T459_27530, T459_25800, T459_26533, T459_26532, T459_22902, T459_23938, T459_21886, T459_20217, T459_16276, T459_16771, T459_17247, T459_15214, T459_12313, T459_10004, T459_05164, T459_00116, T459_00231, T459_00230, T459_00486 -> Mixed, incl. Domain of unknown function DUF4220, and Domain unknown function DUF295
T459_32402, T459_31932, T459_29237, T459_29407, T459_27317, T459_27530, T459_25800, T459_23938, T459_21886, T459_20217, T459_16276, T459_16771, T459_17247, T459_15214, T459_12313, T459_10004, T459_00116 -> Mostly uncharacterized, incl. Embryo-specific ATS3, and Peptidase C26, gamma-glutamyl-gamma-aminobutyrate hydrolase PuuD-like
T459_31932, T459_29407, T459_27317, T459_25800, T459_16276, T459_16771, T459_17247, T459_15214, T459_12313, T459_10004, T459_00116 -> Mostly uncharacterized, incl. Peptidase C26, gamma-glutamyl-gamma-aminobutyrate hydrolase PuuD-like, and Triacylglycerol lipase OBL1-like
T459_31932, T459_29407, T459_27317, T459_16276, T459_10004 -> Mixed, incl. Peptidase C26, gamma-glutamyl-gamma-aminobutyrate hydrolase PuuD-like, and Protein phosphatase 1 binding
T459_29237, T459_27530, T459_23938, T459_21886, T459_20217 -> Mixed, incl. Ion gated channel activity, and F-box associated
T459_29189, T459_26533, T459_26532, T459_22902, T459_00231 -> Domain of unknown function DUF4220, and Domain unknown function DUF295
T459_05163, T459_31020, T459_31088, T459_31089, T459_26108, T459_26546, T459_22362, T459_22637, T459_20203, T459_05995, T459_00472 -> Mixed, incl. Domain of unknown function DUF4220, and Disease resistance protein, RPW8-like
T459_05163, T459_31020, T459_31088, T459_05995, T459_00472 -> Mixed, incl. Protein of unknown function DUF594, and Photosystem I assembly
T459_35726, T459_33414, T459_33069, T459_29722, T459_26942, T459_27030, T459_21885 -> Mixed, incl. Clathrin coat assembly, and Defense response to Gram-negative bacterium
T459_12724, T459_27983, T459_16634, T459_08643, T459_08644 -> Queuine tRNA-ribosyltransferase, and tRNA C5-cytosine methylation
T459_28702, T459_13051, T459_31246, T459_27033, T459_27076, T459_23076, T459_15568, T459_07851, T459_08637, T459_10113, T459_10112, T459_05097, T459_06934 -> Mixed, incl. Shugoshin, plant, and Coumarin biosynthetic process
T459_28702, T459_27076, T459_10113, T459_05097, T459_06934 -> Mixed, incl. Shugoshin, plant, and Vesicle cytoskeletal trafficking
T459_23076, T459_15568, T459_07851, T459_08637, T459_10112 -> Shugoshin, plant, and Coumarin biosynthetic process
T459_24311, T459_24776, T459_25152, T459_24952, T459_04969, T459_13360, T459_12657, T459_14709, T459_33180, T459_19535, T459_20275, T459_35589, T459_34799, T459_34803, T459_34795, T459_34797, T459_34666, T459_34672, T459_34452, T459_34386, T459_34393, T459_33856, T459_33328, T459_33340, T459_32812, T459_31921, T459_29192, T459_29228, T459_29199, T459_29219, T459_29235, T459_29229, T459_29243, T459_29214, T459_29736, T459_26820, T459_27333, T459_28471, T459_28469, T459_28747, T459_28921, T459_28907, T459_28917, T459_25217, T459_22905, T459_18976, T459_19185, T459_19186, T459_16386, T459_17894, T459_14526, T459_12916, T459_10086, T459_10153, T459_04565, T459_06862, T459_00122 -> Mixed, incl. Auxin responsive protein, and Protein of unknown function (DUF1645)
T459_24311, T459_24776, T459_25152, T459_24952, T459_04969, T459_13360, T459_12657, T459_14709, T459_33180, T459_19535, T459_20275, T459_35589, T459_34799, T459_34803, T459_34795, T459_34666, T459_34672, T459_34452, T459_34386, T459_34393, T459_33856, T459_33328, T459_33340, T459_32812, T459_31921, T459_29192, T459_29228, T459_29199, T459_29235, T459_29229, T459_29243, T459_29214, T459_29736, T459_26820, T459_27333, T459_28471, T459_28469, T459_28747, T459_28907, T459_28917, T459_25217, T459_22905, T459_18976, T459_19186, T459_16386, T459_17894, T459_14526, T459_10086, T459_10153, T459_04565, T459_06862, T459_00122 -> Mixed, incl. Auxin responsive protein, and Protein of unknown function (DUF1645)
T459_24311, T459_24776, T459_25152, T459_24952, T459_04969, T459_13360, T459_12657, T459_14709, T459_33180, T459_19535, T459_20275, T459_34672, T459_33856, T459_32812, T459_29235, T459_29736, T459_26820, T459_28469, T459_28907, T459_25217, T459_18976, T459_19186, T459_17894, T459_14526, T459_10153, T459_04565, T459_06862, T459_00122 -> Mostly uncharacterized, incl. Protein of unknown function (DUF1645), and Protein of unknown function DUF1639
T459_24311, T459_24776, T459_25152, T459_24952, T459_04969, T459_13360, T459_12657, T459_14709, T459_33180, T459_20275, T459_34672, T459_33856, T459_29736, T459_26820, T459_28469, T459_25217, T459_18976, T459_17894, T459_14526, T459_10153, T459_04565, T459_06862, T459_00122 -> Mixed, incl. Protein of unknown function (DUF1645), and Protein of unknown function DUF1639
T459_24311, T459_25152, T459_04969, T459_13360, T459_12657, T459_14709, T459_20275, T459_33856, T459_29736, T459_26820, T459_28469, T459_25217, T459_18976, T459_17894, T459_14526, T459_10153, T459_06862, T459_00122 -> Mixed, incl. Protein of unknown function (DUF1645), and Protein of unknown function DUF1639
T459_04969, T459_14709, T459_33856, T459_29736, T459_26820, T459_28469, T459_18976, T459_17894, T459_06862, T459_00122 -> Mixed, incl. Protein of unknown function (DUF1645), and Protein of unknown function DUF594
T459_04969, T459_14709, T459_26820, T459_28469, T459_00122 -> Mixed, incl. Protein of unknown function DUF594, and Protein of unknown function DUF1639
T459_33856, T459_29736, T459_18976, T459_17894, T459_06862 -> Mixed, incl. Protein of unknown function (DUF1645), and Protein of unknown function DUF674
T459_24311, T459_13360, T459_25217, T459_14526, T459_10153 -> Mixed, incl. Senescence domain, and Putative nuclear localisation signal
T459_24776, T459_24952, T459_33180, T459_34672, T459_04565 -> Mixed, incl. ODR-4-like, and Transport of virus in multicellular host
T459_19535, T459_32812, T459_29235, T459_28907, T459_19186 -> Mixed, incl. CO/COL/TOC1, conserved site, and ABC transporter family G domain
T459_35589, T459_34799, T459_34803, T459_34795, T459_34666, T459_34452, T459_34386, T459_34393, T459_33328, T459_33340, T459_29192, T459_29228, T459_29199, T459_29243, T459_29214, T459_27333, T459_28471, T459_28747, T459_28917, T459_22905, T459_16386, T459_10086 -> Mixed, incl. Auxin responsive protein, and At3g27210-like
T459_35589, T459_34799, T459_34803, T459_34795, T459_34666, T459_34452, T459_34393, T459_33328, T459_29228, T459_29243, T459_29214, T459_27333, T459_28471, T459_28917, T459_16386, T459_10086 -> Mostly uncharacterized, incl. At3g27210-like, and Protein of unknown function DUF674
T459_35589, T459_34795, T459_34666, T459_34452, T459_33328, T459_29243, T459_29214, T459_27333, T459_28471, T459_28917, T459_16386 -> Mostly uncharacterized, incl. At3g27210-like, and Conserved hypothetical protein CHP01589, plant
T459_35589, T459_34795, T459_34666, T459_33328, T459_29214, T459_28917 -> Mixed, incl. At3g27210-like, and Conserved hypothetical protein CHP01589, plant
T459_34452, T459_29243, T459_27333, T459_28471, T459_16386 -> Auxin responsive protein, and Rx, N-terminal
T459_34797, T459_29219, T459_28921, T459_19185, T459_12916 -> Mixed, incl. S-locus receptor kinase, C-terminal, and Rx, N-terminal
T459_34775, T459_34774, T459_09900, T459_00008, T459_02707 -> Response to insect, and Rx, N-terminal
T459_32431, T459_04966, T459_32198, T459_29013, T459_22478, T459_24191, T459_22067, T459_19872, T459_01233, T459_02841 -> Mixed, incl. Complex 1 protein (LYR family), and Proteoglycan binding
T459_32431, T459_32198, T459_29013, T459_22478, T459_19872 -> Mixed, incl. Complex 1 protein (LYR family), and Developmental vegetative growth
T459_07958, T459_12327, T459_01676, T459_20373, T459_20372, T459_34138, T459_20369, T459_23291, T459_33677, T459_25983, T459_25984, T459_26556, T459_22502, T459_19046, T459_20374, T459_18392, T459_13593, T459_11509, T459_09898, T459_10323, T459_04562, T459_06188, T459_06176, T459_00711, T459_01135 -> Mixed, incl. Strictosidine synthase, and Poly A polymerase head domain
T459_27422, T459_00575, T459_01279, T459_28023, T459_20182, T459_30897, T459_22509, T459_19216, T459_17597, T459_14067, T459_12775, T459_10811, T459_05786, T459_00280, T459_01094, T459_01097, T459_03071 -> Mixed, incl. Complex1_LYR-like, and Short transmembrane mitochondrial protein 1
T459_27422, T459_01279, T459_20182, T459_30897, T459_22509, T459_19216, T459_10811, T459_00280, T459_01094, T459_03071 -> Mixed, incl. Complex1_LYR-like, and Protein storage vacuole organization
T459_27422, T459_01279, T459_22509, T459_19216, T459_00280 -> Mixed, incl. tRNA dihydrouridine synthesis, and Heat shock protein DnaJ, cysteine-rich domain superfamily
T459_07958, T459_12327, T459_01676, T459_20372, T459_34138, T459_20369, T459_23291, T459_33677, T459_25983, T459_25984, T459_26556, T459_19046, T459_20374, T459_18392, T459_11509, T459_09898, T459_10323, T459_06188, T459_06176, T459_00711 -> Strictosidine synthase, and Poly A polymerase head domain
T459_12327, T459_20372, T459_34138, T459_20369, T459_33677, T459_25983, T459_25984, T459_20374, T459_18392, T459_11509, T459_09898, T459_10323, T459_06188, T459_00711 -> Mixed, incl. Poly A polymerase head domain, and RNA exonuclease 1-like, exonuclease domain
T459_00575, T459_28023, T459_17597, T459_14067, T459_05786 -> Short transmembrane mitochondrial protein 1, and Calponin homology domain
